Acetyl-CoA biosynthesis in Rubrimonas cliftonensis

Class: Metabolic intermediate biosynthesis. Proteins placed by automatic annotation (unreviewed entries).

Sub-pathway: acetyl-CoA from acetate
Step 1 of 2: acetate kinase (EC 2.7.2.1). Genes: ackA (SAMN05444370_1348, A0A1H4G196)
  acetate + ATP = acetyl phosphate + ADP [RHEA:11352]
